Organism: Malus domestica
Source: MapMan bin assignment (PLAZA 5.0)

Metal cation transporter (22):
MD16G1052500 MD05G1236600 MD05G1247400 MD09G1140300 MD10G1227800 MD13G1054100 MD05G1255600 MD15G1059800 MD03G1185100 MD15G1116800 MD11G1201400 MD10G1235700 MD16G1052400 MD08G1061900 MD09G1140500 MD05G1236500 MD11G1096400 MD05G1247200 MD05G1255500 MD11G1068000 MD03G1064200 MD00G1099400

Metal cation transporter (2):
MD12G1192900, MD04G1177600

Metal cation transporter (2):
MD13G1015600, MD16G1013100

Metal cation transporter (2):
MD03G1024300, MD11G1029400

MapMan bin: Solute transport > carrier-mediated transport > ZIP family
Identifier: 24.2.11
Parent bin: Solute transport > carrier-mediated transport
Child terms with annotated genes: Solute transport > carrier-mediated transport > ZIP family > metal cation transporter (ZIP) (22); Solute transport > carrier-mediated transport > ZIP family > metal cation transporter (ZIP13) (2); Solute transport > carrier-mediated transport > ZIP family > metal cation transporter (IAR) (2); Solute transport > carrier-mediated transport > ZIP family > metal cation transporter (ZTP) (2)
